2094119.3 (emmamglass/ProbioticsAndWomensHealth): Sphingolipid metabolism
Organism: Mycobacterium basiliense
3 reactions and 12 genes.
The model file names no subsystems; reactions are grouped by the subsystem or pathway that their identifiers have in BiGG, VMH, KEGG or MetaCyc, so a group may be only a fragment of its pathway.
Identifiers like mcz:BN45_10766 are KEGG genes, often of other species, which seem to stand in for this genome's matching genes.

- Ceramide + H2O <=> Sphingoid + Fatty acid in the cytosol. N-Acylsphingosine amidohydrolase (EC 3.5.1.23), encoded by mcz:BN45_10766 or nfr:ERS450000_03561.
- Sulfatide + H2O <=> Cerebroside + Sulfate + H+ in the cytosol. Sulfatide sulfohydrolase (EC 3.1.6.1, 3.1.6.8), encoded by spib:G8759_32940 or cmag:CBW24_06020 or bvo:Pan97_11580 or gim:F1728_15760 or vbs:EGM51_04760 or ipa:Isop_0429 or vir:X953_15095 or plw:D5F53_27840.
- LacCer + H2O <=> alpha-D-Galactose + Glucocerebroside in the cytosol. R06099 (EC 3.2.1.23), encoded by alus:STSP2_02529 or mva:Mvan_5030.